# RNA processing > pre-RNA splicing > U2-type-intron-specific major spliceosome > U1 small nuclear ribonucleoprotein particle (snRNP)

Organism: Marchantia polymorpha
Source: MapMan bin assignment (MapMan store resource 538)

RNA processing > pre-RNA splicing > U2-type-intron-specific major spliceosome > U1 small nuclear ribonucleoprotein particle (snRNP) > protein factor (U1-70K) (1):
- mapoly0005s0256

RNA processing > pre-RNA splicing > U2-type-intron-specific major spliceosome > U1 small nuclear ribonucleoprotein particle (snRNP) > protein factor (U1A) (1):
- mapoly0092s0049

RNA processing > pre-RNA splicing > U2-type-intron-specific major spliceosome > U1 small nuclear ribonucleoprotein particle (snRNP) > protein factor (U1C) (2):
mapoly0087s0074, mapoly0103s0046

RNA processing > pre-RNA splicing > U2-type-intron-specific major spliceosome > U1 small nuclear ribonucleoprotein particle (snRNP) > regulatory protein (DDX5) of pre-mRNA splicing (1):
- mapoly0006s0271

RNA processing > pre-RNA splicing > U2-type-intron-specific major spliceosome > U1 small nuclear ribonucleoprotein particle (snRNP) > accessory protein activities (7):
- mapoly0104s0010
- mapoly0074s0043
- mapoly0021s0077
- mapoly0028s0110
- mapoly0012s0200
- mapoly0148s0032
- mapoly0048s0088

Identifier: 16.1.1.1
Parent bin: RNA processing > pre-RNA splicing > U2-type-intron-specific major spliceosome
Child terms with annotated genes: RNA processing > pre-RNA splicing > U2-type-intron-specific major spliceosome > U1 small nuclear ribonucleoprotein particle (snRNP) > protein factor (U1-70K) (1); RNA processing > pre-RNA splicing > U2-type-intron-specific major spliceosome > U1 small nuclear ribonucleoprotein particle (snRNP) > protein factor (U1A) (1); RNA processing > pre-RNA splicing > U2-type-intron-specific major spliceosome > U1 small nuclear ribonucleoprotein particle (snRNP) > protein factor (U1C) (2); RNA processing > pre-RNA splicing > U2-type-intron-specific major spliceosome > U1 small nuclear ribonucleoprotein particle (snRNP) > regulatory protein (DDX5) of pre-mRNA splicing (1); RNA processing > pre-RNA splicing > U2-type-intron-specific major spliceosome > U1 small nuclear ribonucleoprotein particle (snRNP) > accessory protein activities (7)
